Pathway: Glioma - Sus scrofa (pig)
KEGG pathway ssc05214
Organism: Sus scrofa (pig) (Eukaryotes > Animals > Mammals > Artiodactyla)
The steps and any description are KEGG's general ones. This genome's genes are matched to them by orthology.
Class: Human Diseases > Cancer: specific types

Gliomas are the most common of the primary brain tumors and account for more than 40% of all central nervous system neoplasms. Gliomas include tumours that are composed predominantly of astrocytes (astrocytomas), oligodendrocytes (oligodendrogliomas), mixtures of various glial cells (for example,oligoastrocytomas) and ependymal cells (ependymomas). The most malignant form of infiltrating astrocytoma - glioblastoma multiforme (GBM) - is one of the most aggressive human cancers. GBM may develop de novo (primary glioblastoma) or by progression from low-grade or anaplastic astrocytoma (secondary glioblastoma). Primary glioblastomas develop in older patients and typically show genetic alterations (EGFR amplification, p16/INK4a deletion, and PTEN mutations) at frequencies of 24-34%. Secondary glioblastomas develop in younger patients and frequently show overexpression of PDGF and CDK4 as well as p53 mutations (65%) and loss of Rb playing major roles in such transformations. Loss of PTEN has been implicated in both pathways, although it is much more common in the pathogenesis of primary GBM.

[Interactions and regulation (reference wiring, genes placed by orthology)]
EGF activates EGFR.
EGFR activates PLCG1/PLCG2 and SHC1 group (SHC1, SHC2, SHC3, SHC4) by phosphorylation.
EGFR activates PIK3CD group (PIK3CD, PIK3CA, PIK3CB, PIK3CG, PIK3R3, PIK3R1, PIK3R2, PIK3R5).
PLCG1/PLCG2 activates D-myo-Inositol 1,4,5-trisphosphate and Diacylglycerol.
Diacylglycerol activates PRKCA/PRKCB/PRKCG.
PRKCA/PRKCB/PRKCG indirectly activates HRAS/KRAS/NRAS.
HRAS/KRAS/NRAS activates BRAF/RAF1/ARAF and PIK3CD group.
PIK3CD group activates Phosphatidylinositol-3,4,5-trisphosphate.
Phosphatidylinositol-3,4,5-trisphosphate activates AKT1/AKT2/AKT3.
AKT1/AKT2/AKT3 activates MTOR by phosphorylation.
BRAF/RAF1/ARAF activates MAP2K1/MAP2K2 by phosphorylation.
MAP2K1/MAP2K2 activates MAPK1/MAPK3 by phosphorylation.
SHC1 group activates GRB2.
GRB2 activates SOS2/SOS1.
SOS2/SOS1 activates HRAS/KRAS/NRAS.
TGFA activates EGFR.
PDGFA activates PDGFRA/PDGFRB.
PDGFRA/PDGFRB activates PLCG1/PLCG2 and SHC1 group by phosphorylation.
PDGFRA/PDGFRB activates PIK3CD group.
IGF1 activates IGF1R.
IGF1R activates PLCG1/PLCG2 and SHC1 group by phosphorylation.
IGF1R activates PIK3CD group.
Calcium cation activates CALM1 group (CALM1, CALML4, CALM2, CALML6, CALML5, CALM3) and PRKCA/PRKCB/PRKCG.
CALM1 group activates CAMK1 group (CAMK1, CAMK1D, CAMK1G, CAMK2B, CAMK2A, CAMK2G, CAMK2D, CAMK4).
CAMK1 group indirectly activates HRAS/KRAS/NRAS.
MDM2 inhibits TP53.
TP53 induces expression of CDKN1A.
CDKN1A inhibits the complex of CCND1 + CDK4.
The complex of CCND1 + CDK4 phosphorylates RB1.
RB1 dissociates from E2F1/E2F2/E2F3.
PTEN has lost its interaction with Phosphatidylinositol-3,4,5-trisphosphate.
D-myo-Inositol 1,4,5-trisphosphate activates PLCG1/PLCG2.
TP53 has lost its interaction with CDKN1A, GADD45G/GADD45B/GADD45A, BAX, BAK1, DDB2 and POLK.
The complex of CCND1 + CDK4 phosphorylates RB1.

[Genes]
PIK3CD (100518131): phosphatidylinositol 4,5-bisphosphate 3-kinase catalytic subunit delta isoform isoform X1 [K00922; EC 2.7.1.153]
PIK3CA (100621789): phosphatidylinositol 4,5-bisphosphate 3-kinase catalytic subunit alpha isoform [K00922; EC 2.7.1.153]
PIK3CB (100622559): phosphatidylinositol 4,5-bisphosphate 3-kinase catalytic subunit beta isoform isoform X1 [K00922; EC 2.7.1.153]
PIK3CG (396979): phosphatidylinositol 4,5-bisphosphate 3-kinase catalytic subunit gamma isoform [K00922; EC 2.7.1.153]
PTEN (100156264): phosphatidylinositol 3,4,5-trisphosphate 3-phosphatase and dual-specificity protein phosphatase PTEN [K01110; EC 3.1.3.16, 3.1.3.48, 3.1.3.67]
PLCG1 (100152497): 1-phosphatidylinositol 4,5-bisphosphate phosphodiesterase gamma-1 isoform X1 [K01116; EC 3.1.4.11]
CDK4 (100144492): cyclin-dependent kinase 4 [K02089; EC 2.7.11.22]
BAX (396633): apoptosis regulator BAX isoform X1 [K02159]
CALM1 (100154056): calmodulin [K02183]
CALML4 (100519528): calmodulin-like 4 [K02183]
CALM2 (100522926): calmodulin [K02183]
CALML6 (100623661): LOW QUALITY PROTEIN: calmodulin-like protein 6 [K02183]
CALML5 (100738118): calmodulin-like protein 5 [K02183]
CALM3 (396838): calmodulin [K02183]
PIK3R3 (100511937): phosphatidylinositol 3-kinase regulatory subunit gamma isoform X1 [K02649]
PIK3R1 (100623707): phosphatidylinositol 3-kinase regulatory subunit alpha isoform X2 [K02649]
PIK3R2 (100739510): phosphatidylinositol 3-kinase regulatory subunit beta [K02649]
PIK3R5 (396851): phosphoinositide 3-kinase regulatory subunit 5 [K02649]
PRKCA (397184): LOW QUALITY PROTEIN: protein kinase C alpha type [K02677; EC 2.7.11.13]
HRAS (110259208): GTPase HRas isoform X1 [K02833]
SOS2 (100156602): son of sevenless homolog 2 [K03099]
SOS1 (100520187): son of sevenless homolog 1 isoform X1 [K03099]
POLK (100518650): LOW QUALITY PROTEIN: DNA polymerase kappa [K03511; EC 2.7.7.7]
EGF (397083): pro-epidermal growth factor precursor [K04357]
PDGFA (100519764): platelet-derived growth factor subunit A isoform X5 [K04359]
EGFR (397070): epidermal growth factor receptor precursor [K04361; EC 2.7.10.1]
PDGFRA (100627123): platelet-derived growth factor receptor alpha precursor [K04363; EC 2.7.10.1]
GRB2 (100192436): growth factor receptor-bound protein 2 [K04364]
BRAF (100514612): serine/threonine-protein kinase B-raf isoform X6 [K04365; EC 2.7.11.1]
RAF1 (100737448): RAF proto-oncogene serine/threonine-protein kinase isoform X1 [K04366; EC 2.7.11.1]
MAP2K1 (100233191): dual specificity mitogen-activated protein kinase kinase 1 [K04368; EC 2.7.12.2]
MAP2K2 (100525505): dual specificity mitogen-activated protein kinase kinase 2 [K04369; EC 2.7.12.2]
MAPK1 (100153927): mitogen-activated protein kinase 1 [K04371; EC 2.7.11.24]
MAPK3 (445013): mitogen-activated protein kinase 3 [K04371; EC 2.7.11.24]
GADD45G (100152997): growth arrest and DNA damage-inducible protein GADD45 gamma [K04402]
GADD45B (100621090): growth arrest and DNA damage-inducible protein GADD45 beta [K04402]
GADD45A (733669): growth arrest and DNA damage-inducible protein GADD45 alpha [K04402]
TP53 (397276): cellular tumor antigen p53 [K04451]
AKT1 (100126861): RAC-alpha serine/threonine-protein kinase [K04456; EC 2.7.11.1]
AKT2 (100127478): RAC-beta serine/threonine-protein kinase [K04456; EC 2.7.11.1]
AKT3 (100513811): RAC-gamma serine/threonine-protein kinase [K04456; EC 2.7.11.1]
CCND1 (100738589): G1/S-specific cyclin-D1 [K04503]
CAMK2B (100516166): calcium/calmodulin-dependent protein kinase type II subunit beta isoform X1 [K04515; EC 2.7.11.17]
CAMK2A (100626014): calcium/calmodulin-dependent protein kinase type II subunit alpha isoform X7 [K04515; EC 2.7.11.17]
CAMK2G (397394): calcium/calmodulin-dependent protein kinase type II subunit gamma [K04515; EC 2.7.11.17]
CAMK2D (397674): calcium/calmodulin-dependent protein kinase type II subunit delta [K04515; EC 2.7.11.17]
IGF1R (397350): insulin-like growth factor 1 receptor precursor [K05087; EC 2.7.10.1]
PDGFRB (102166564): platelet-derived growth factor receptor beta [K05089; EC 2.7.10.1]
IGF1 (397491): insulin-like growth factor I precursor [K05459]
PLCG2 (100518663): 1-phosphatidylinositol 4,5-bisphosphate phosphodiesterase gamma-2 isoform X1 [K05859; EC 3.1.4.11]
CAMK4 (100515364): calcium/calmodulin-dependent protein kinase type IV isoform X3 [K05869; EC 2.7.11.17]
SHC1 (100156321): SHC-transforming protein 1 isoform X2 [K06279]
RB1 (100151828): retinoblastoma-associated protein [K06618]
E2F3 (100154407): transcription factor E2F3 isoform X1 [K06620]
CDKN1A (100152215): LOW QUALITY PROTEIN: cyclin-dependent kinase inhibitor 1 [K06625]
MDM2 (100125959): E3 ubiquitin-protein ligase Mdm2 [K06643; EC 2.3.2.27]
MTOR (100127359): serine/threonine-protein kinase mTOR [K07203; EC 2.7.11.1]
KRAS (100518251): GTPase KRas isoform X2 [K07827]
NRAS (100739349): GTPase NRas precursor [K07828]
TGFA (397484): protransforming growth factor alpha precursor [K08774]
CAMK1 (100156272): calcium/calmodulin-dependent protein kinase type 1 [K08794; EC 2.7.11.17]
CAMK1D (100511150): calcium/calmodulin-dependent protein kinase type 1D [K08794; EC 2.7.11.17]
CAMK1G (100512553): calcium/calmodulin-dependent protein kinase type 1G [K08794; EC 2.7.11.17]
ARAF (397601): serine/threonine-protein kinase A-Raf [K08845; EC 2.7.11.1]
E2F2 (110261113): transcription factor E2F2 [K09389]
DDB2 (100513197): DNA damage-binding protein 2 isoform X2 [K10140]
BAK1 (397543): bcl-2 homologous antagonist/killer isoform X2 [K14021]
SHC2 (110259382): SHC-transforming protein 2 [K17447]
SHC3 (102164918): SHC-transforming protein 3 isoform X1 [K17448]
SHC4 (100526147): SHC-transforming protein 4 isoform X1 [K17449]
E2F1 (100153846): transcription factor E2F1 [K17454]
PRKCB (100522792): protein kinase C beta type isoform X1 [K19662; EC 2.7.11.13]
PRKCG (100518074): protein kinase C gamma type isoform X3 [K19663; EC 2.7.11.13]
